# Monobactam biosynthesis - Rahnella aquatilis CIP 78.65 = ATCC 33071
KEGG pathway raq00261
Organism: Rahnella aquatilis CIP 78.65 = ATCC 33071 (Prokaryotes > Bacteria > Enterobacteria > Rahnella)
Projected from a reference pathway through KEGG orthologs, so not all of it need apply to this organism.
Class: Metabolism > Biosynthesis of other secondary metabolites

## Reactions
L-Aspartate => 4-Phospho-L-aspartate. ATP + L-Aspartate <=> ADP + 4-Phospho-L-aspartate (R00480, EC 2.7.2.4). Catalysed by aspartate kinase: Rahaq2_4204; bifunctional aspartokinase / homoserine dehydrogenase 1: Rahaq2_3895; bifunctional aspartokinase / homoserine dehydrogenase 2: Rahaq2_4422.
Sulfate => Adenylyl sulfate. ATP + Sulfate <=> Diphosphate + Adenylyl sulfate (R00529, EC 2.7.7.4). Catalysed by sulfate adenylyltransferase subunit 1: Rahaq2_0693; sulfate adenylyltransferase subunit 2: Rahaq2_0692.
Pyruvate + L-Aspartate 4-semialdehyde => (2S,4S)-4-Hydroxy-2,3,4,5-tetrahydrodipicolinate. L-Aspartate 4-semialdehyde + Pyruvate <=> (2S,4S)-4-Hydroxy-2,3,4,5-tetrahydrodipicolinate + H2O (R10147, EC 4.3.3.7). Catalysed by 4-hydroxy-tetrahydrodipicolinate synthase: Rahaq2_2795, Rahaq2_3302, Rahaq2_4680, Rahaq2_4951.
(2S,4S)-4-Hydroxy-2,3,4,5-tetrahydrodipicolinate => 2,3,4,5-Tetrahydrodipicolinate. 2,3,4,5-Tetrahydrodipicolinate + NAD+ + H2O <=> (2S,4S)-4-Hydroxy-2,3,4,5-tetrahydrodipicolinate + NADH + H+ (R04198, EC 1.17.1.8). Catalysed by 4-hydroxy-tetrahydrodipicolinate reductase: Rahaq2_3874.
(2S,4S)-4-Hydroxy-2,3,4,5-tetrahydrodipicolinate => 2,3,4,5-Tetrahydrodipicolinate. 2,3,4,5-Tetrahydrodipicolinate + NADP+ + H2O <=> (2S,4S)-4-Hydroxy-2,3,4,5-tetrahydrodipicolinate + NADPH + H+ (R04199, EC 1.17.1.8). Catalysed by 4-hydroxy-tetrahydrodipicolinate reductase: Rahaq2_3874.

## Other genes on the map
Rahaq2_0225: aspartate-semialdehyde dehydrogenase, gamma-proteobacterial [K00133; EC 1.2.1.11]
